LPS core biosynthesis in Trinickia fusca

Class: Bacterial outer membrane biogenesis. Proteins placed by automatic annotation (unreviewed entries).

Member: lipid IVA 3-deoxy-D-manno-octulosonic acid transferase (EC 2.4.99.12). Genes: D7S89_07105 (A0A494XRS1)
  lipid IVA (E. coli) + CMP-3-deoxy-beta-D-manno-octulosonate = alpha-Kdo-(2->6)-lipid IVA (E. coli) + CMP + H(+) [RHEA:28066]
